Organism: Malus domestica
Source: MapMan bin assignment (PLAZA 5.0)

CPTH factor (2):
MD06G1212500, MD14G1223800

Factor (2):
MD08G1206600 MD15G1390100

Factor (1):
MD11G1028400

Ribonuclease (1):
MD15G1293700

Helicase (1):
MD16G1083800

Basal factor (2):
MD09G1291100, MD00G1016400

Basal factor (2):
MD12G1196800, MD04G1183400

Factor (2):
MD03G1271600, MD11G1292200

Factor (2):
MD03G1083200, MD11G1091300

Factor (1):
MD09G1254900

CRS2-CAF factor complexes (4):
MD13G1094700, MD02G1059500, MD17G1245600, MD15G1193500

MapMan bin: RNA processing > organelle machinery > pre-mRNA splicing > plastidial RNA splicing > group-II intron splicing
Identifier: 16.11.4.1.1
Parent bin: RNA processing > organelle machinery > pre-mRNA splicing > plastidial RNA splicing
Child terms with annotated genes: RNA processing > organelle machinery > pre-mRNA splicing > plastidial RNA splicing > group-II intron splicing > cPTH splicing factor (2); RNA processing > organelle machinery > pre-mRNA splicing > plastidial RNA splicing > group-II intron splicing > splicing factor (WSL4) (2); RNA processing > organelle machinery > pre-mRNA splicing > plastidial RNA splicing > group-II intron splicing > splicing factor (PBF2) (1); RNA processing > organelle machinery > pre-mRNA splicing > plastidial RNA splicing > group-II intron splicing > ribonuclease (RNC1) (1); RNA processing > organelle machinery > pre-mRNA splicing > plastidial RNA splicing > group-II intron splicing > RNA helicase (ISE2) (1); RNA processing > organelle machinery > pre-mRNA splicing > plastidial RNA splicing > group-II intron splicing > basal splicing factor (WTF1) (2); RNA processing > organelle machinery > pre-mRNA splicing > plastidial RNA splicing > group-II intron splicing > basal splicing factor (RH3) (2); RNA processing > organelle machinery > pre-mRNA splicing > plastidial RNA splicing > group-II intron splicing > splicing factor (mTERF4) (2); RNA processing > organelle machinery > pre-mRNA splicing > plastidial RNA splicing > group-II intron splicing > splicing factor (THA8) (2); RNA processing > organelle machinery > pre-mRNA splicing > plastidial RNA splicing > group-II intron splicing > splicing factor (CRS1) (1); RNA processing > organelle machinery > pre-mRNA splicing > plastidial RNA splicing > group-II intron splicing > CRS2-CAF splicing factor complexes (4)
